Selenocysteinyl-tRNA(Sec) biosynthesis in Gluconobacter kanchanaburiensis NBRC 103587

Class: Aminoacyl-tRNA biosynthesis. Proteins placed by automatic annotation (unreviewed entries).

Sub-pathway: L-seryl-tRNA(Sec) from L-serine and tRNA(Sec)
Step 1 of 1: serine--tRNA ligase (EC 6.1.1.11). Genes: serS (GKA01_01610, A0A511B3F0)
  tRNA(Ser) + L-serine + ATP = L-seryl-tRNA(Ser) + AMP + diphosphate + H(+) [RHEA:12292]
  tRNA(Sec) + L-serine + ATP = L-seryl-tRNA(Sec) + AMP + diphosphate + H(+) [RHEA:42580]
